# Lipid metabolism > lipid A biosynthesis > 3-deoxy-D-manno-octulosonic acid (Kdo) transferase (KdtA)

Organism: Medicago truncatula
Source: MapMan bin assignment (PLAZA 5.0)

Genes assigned to this bin (1):
- Medtr1g061560

Identifier: 5.6.6
Parent bin: Lipid metabolism > lipid A biosynthesis
